Glycerolipid metabolism - Halioglobus japonicus
KEGG pathway hja00561
Organism: Halioglobus japonicus (Prokaryotes > Bacteria > other Gammaproteobacteria > Halioglobus)
The steps and any description are KEGG's general ones. This genome's genes are matched to them by orthology.
Class: Metabolism > Lipid metabolism

## Acylglycerol degradation (module M00098, complete in this genome)
(1) Triacylglycerol => 1,2-Diacyl-sn-glycerol. Triacylglycerol + H2O <=> 1,2-Diacyl-sn-glycerol + Fatty acid (R02250, EC 3.1.1.3). Catalysed by triacylglycerol lipase: BST95_05365; TAG lipase / steryl ester hydrolase / phospholipase A2 / LPA acyltransferase: BST95_13390, BST95_14520, BST95_15930.
(2) 1,2-Diacyl-sn-glycerol => 1-Acylglycerol. 1,2-Diacyl-sn-glycerol + H2O <=> 1-Acylglycerol + Fatty acid (R02687, EC 3.1.1.3). Catalysed by triacylglycerol lipase: BST95_05365; TAG lipase / steryl ester hydrolase / phospholipase A2 / LPA acyltransferase: BST95_13390, BST95_14520, BST95_15930.
(3) 1-Acylglycerol => Glycerol. 1-Acylglycerol + H2O <=> Glycerol + Fatty acid (R01351, EC 3.1.1.23). Catalysed by acylglycerol lipase: BST95_03045.

## Further reactions
sn-Glycerol 3-phosphate => 1-Acyl-sn-glycerol 3-phosphate. sn-Glycerol 3-phosphate + Acyl-CoA <=> 1-Acyl-sn-glycerol 3-phosphate + CoA (R00851, EC 2.3.1.15). Catalysed by glycerol-3-phosphate O-acyltransferase: BST95_04870.
1-Acyl-sn-glycerol 3-phosphate => Phosphatidate. Phosphatidate + CoA <=> 1-Acyl-sn-glycerol 3-phosphate + Acyl-CoA (R02241, EC 2.3.1.51). Catalysed by 1-acyl-sn-glycerol-3-phosphate acyltransferase: BST95_10945; TAG lipase / steryl ester hydrolase / phospholipase A2 / LPA acyltransferase: BST95_13390, BST95_14520, BST95_15930.
1,2-Diacyl-sn-glycerol => Triacylglycerol. Triacylglycerol + CoA <=> 1,2-Diacyl-sn-glycerol + Acyl-CoA (R02251, EC 2.3.1.20). Catalysed by wax synthase / diacylglycerol O-acyltransferase: BST95_07985, BST95_09385, BST95_14595, BST95_15420.
Glycerol => sn-Glycerol 3-phosphate. ATP + Glycerol <=> ADP + sn-Glycerol 3-phosphate (R00847, EC 2.7.1.30). Catalysed by glycerol kinase: BST95_10030.
1,2-Diacyl-sn-glycerol => Phosphatidate. ATP + 1,2-Diacyl-sn-glycerol <=> ADP + Phosphatidate (R02240, EC 2.7.1.107). Catalysed by diacylglycerol kinase (ATP): BST95_06725, BST95_17930.
D-Glyceraldehyde <=> D-Glycerate. D-Glyceraldehyde + NAD+ + H2O <=> D-Glycerate + NADH + H+ (R01752, EC 1.2.1.3). Catalysed by aldehyde dehydrogenase (NAD+): BST95_14125, BST95_10025.
D-Glycerate => 3-Phospho-D-glycerate. ATP + D-Glycerate <=> ADP + 3-Phospho-D-glycerate (R01514, EC 2.7.1.31). Catalysed by D-glycerate 3-kinase: BST95_08475.

## Modules complete in this genome
Acylglycerol degradation (M00098)
